TCA cycle in Methanocella arvoryzae MRE50

Genome GCF_000063445.1 (Euryarchaeota); 3 of 16 orthologous groups present.

- LeuB, Isocitrate dehydrogenase (COG0473; EC 1.1.1.42): RCI_RS02950 (WP_012034898.1, 324 aa), RCI_RS06305 (WP_012035570.1, 337 aa), RCI_RS09380 (WP_012036192.1, 380 aa)
  D-threo-isocitrate + NADP(+) = 2-oxoglutarate + CO2 + NADPH
- TtdA, Fumarate hydratase class I, N-terminal domain (COG1951; EC 4.2.1.2): RCI_RS05340 (WP_012035376.1, 288 aa)
  (S)-malate = fumarate + H2O
- FumA, Fumarate hydratase class I, C-terminal domain (COG1838; EC 4.2.1.2): RCI_RS05345 (WP_012035377.1, 194 aa)
  (S)-malate = fumarate + H2O
Not found in this genome: GltA (COG0372), AcnA (COG1048), AcnB (COG1049), Icd (COG0538), IcdM (COG2838), SucA (COG0567), SucD (COG0074), SucC (COG0045), SdhA (COG1053), SdhB/FrdB (COG0479), FumC (COG0114), Mdh (COG0039), AllD (COG2055)
